EMBL GEMs Thermoactinospora rubra YIM 77501: genome-scale metabolic model of Thermoactinospora rubra YIM 77501
Built automatically with CarveMe from the RefSeq genome (Machado et al. 2018, PMID 30192979).

The model has 1878 reactions, 1319 metabolites and 1153 genes. Metabolites by compartment: cytosol 911, periplasm 212, extracellular space 196.
The model file names no subsystems; reactions are grouped by the subsystem or pathway that their identifiers have in BiGG, VMH, KEGG or MetaCyc, so a group may be only a fragment of its pathway.

Subsystems (reactions, genes):
- Exchange and demand reactions: 196, 0
- Transport, Inner Membrane: 143, 109
- Cofactor and Prosthetic Group Biosynthesis: 128, 128
- Cell Envelope Biosynthesis: 119, 48
- Alternate Carbon Metabolism: 118, 136
- Glycerophospholipid metabolism: 111, 24
- Nucleotide Salvage Pathway: 101, 74
- Transport, Outer Membrane Porin: 85, 3
- Transport: 80, 111
- Membrane Lipid Metabolism: 51, 30
- Lipopolysaccharide Biosynthesis / Recycling: 47, 9
- Arginine and proline metabolism: 39, 43
- Inorganic Ion Transport and Metabolism: 38, 23
- Transport, extracellular: 32, 20
- Murein Recycling: 26, 19
- Reactions with no subsystem: 24, 14
- Glycolysis / Gluconeogenesis: 22, 42
- Purine and Pyrimidine Biosynthesis: 21, 29
- Valine, leucine, and isoleucine metabolism: 20, 20
- Methionine Metabolism: 20, 16
- Tyrosine, Tryptophan, and Phenylalanine Metabolism: 20, 28
- Oxidative Phosphorylation: 19, 35
- Transport, Outer Membrane: 18, 3
- Histidine metabolism: 16, 21
- Aromatic Compound degradation: 13, 12
- Threonine and Lysine Metabolism: 13, 27
- Folate Metabolism: 13, 15
- Membrane Metabolism: 12, 6
- Pentose phosphate pathway: 12, 12
- Pyruvate metabolism: 10, 16
- Citric Acid Cycle: 10, 19
- Amino acids and related molecules: 10, 8
- Glycine and Serine Metabolism: 10, 17
- Murein Biosynthesis: 10, 6
- Cysteine Metabolism: 9, 18
- Nitrogen metabolism: 9, 11
- Carbohydrates and related molecules: 8, 4
- Anaplerotic Reactions: 8, 10
- Vitamins and Cofactor Biosynthesis: 7, 7
- Sulfur metabolism: 7, 3
- Tyrosine metabolism: 6, 6
- Aromatic Compounds Degradation, B Ketoadipate pathway: 6, 8
- Alanine and Aspartate Metabolism: 6, 9
- Lysine metabolism: 6, 6
- Fatty acid activation: 6, 7
- Central Metabolism: 6, 11
- Glutamate metabolism: 6, 11
- Lipids: 5, 3
- TCA cycle: 5, 10
- Amino Acid Metabolism: 5, 7
- 4 hydroxyphenylacetate catabolism: 5, 4
- Polyprenyl Metabolism: 5, 2
- Valine, leucine and isoleucine degradation: 5, 3
- Fatty Acid Metabolism: 5, 2
- Glucan Metabolism: 5, 4
- Pentose and glucuronate interconversions: 4, 3
- Redox Metabolism: 4, 6
- Methylglyoxal Metabolism: 4, 8
- Other Amino Acid Metabolism: 4, 4
- Fructose and mannose metabolism: 4, 6
- Galactose metabolism: 4, 3
- Glycine, serine, alanine, and threonine metabolism: 4, 5
- Xylan Metabolism: 4, 4
- Fatty Acid Degradation: 3, 7
- Propanoate metabolism: 3, 12
- Nucleotide Metabolism: 3, 4
- Glycine, serine and threonine metabolism: 3, 6
- Membrane bioenergetics: 3, 2
- Pyrimidine metabolism: 3, 2
- Phosphate and sulfur: 3, 1
- Putative Transporters: 3, 1
- Glyoxylate Metabolism: 3, 3
- Glyoxylate and dicarboxylate metabolism: 3, 7
- Mannan Metabolism: 3, 1
- Nucleotides: 2, 3
- Purine synthesis: 2, 1
- Thiamine metabolism: 2, 2
- Glycerolipid metabolism: 2, 3
- Alternate Carbon and Nitrogen source, Amines and Polyamines Metabolism: 2, 3
- Starch and sucrose metabolism: 2, 3
- Butanoate metabolism: 2, 5
- Secondary transporters: 2, 0
- Riboflavin metabolism: 2, 2
- Respiratory chain: 2, 2
- Channel-type facilitator: 2, 2
- Laminarine Metabolism: 2, 3
- Sugar Metabolism: 2, 2
- NAD Metabolism: 2, 2
- Biomass and maintenance functions: 2, 3
- Gluconeogenesis: 2, 4
- Cofactor Metabolism: 2, 2
- Ubiquinone and other terpenoid-quinone biosynthesis: 1, 1
- Benzoate degradation: 1, 2
- Aminosugars metabolism: 1, 1
- Vitamins & Cofactor Biosynthesis: 1, 1
- Transport of unknown mechanism: 1, 0
- Coenzymes and prosthetic groups: 1, 1
- IMP Biosynthesis: 1, 3
- Ubiquinone Biosynthesis: 1, 1
- ATP-driven transport: 1, 3
- Urea cycle/amino group metabolism: 1, 1
- Transport, ABC system: 1, 3
- Folate biosynthesis: 1, 0
- UTP/CTP de novo Synthesis: 1, 1
- Phenylacetyl-CoA pathway: 1, 3
- Cellulose Metabolism: 1, 1
- Methane metabolism: 1, 2
- Wood Ljungadhl Pathway: 1, 1
- One carbon pool by folate: 1, 1
- Glutathione metabolism: 1, 2
- Terpenoid backbone biosynthesis: 1, 1
- Photosynthesis: 1, 1
- Inositol phosphate metabolism: 1, 1
- 1 2 Propanediol Catabolism: 1, 1
- Inositol Metabolism: 1, 1
- Energy Metabolism: 1, 1
- Nicotinate and nicotinamide metabolism: 1, 1
- Purine metabolism: 1, 1
- Other: 1, 0
- Arabinogalactan biosynthesis: 1, 1
- Aromatic Acid Breakdown: 1, 1
- Phenylalanine metabolism: 1, 5
- Respiration: 1, 1
- CoA Biosynthesis: 1, 1
- Vitamin B6 metabolism: 1, 2
- Pyridoxine Metabolism: 1, 1
- Alternate Carbon source: 1, 0
- Oxidoreduction of electron transfer metabolites: 1, 1
- Lipopolysaccharide biosynthesis: 1, 1
- Cofactor and Prosthetic Group Metabolism: 1, 5
- Tryptophan metabolism: 1, 4
- Nucleotides and nucleic acids: 1, 0
- Aromatic Compounds Degradation, Toluene Pathway: 1, 0

Biomass reaction Biomass reaction: 0.000215957 10-Formyltetrahydrofolate + 0.497466 L-Alanine + 0.000215957 S-Adenosyl-L-methionine + 0.286451 L-Arginine + 0.233442 L-Asparagine + 0.233442 L-Aspartate + 52.4155 ATP + 0.00504062 Calcium + 0.00504062 Chloride + 0.000557809 Coenzyme A + 9.68419e-05 Co2+ + 0.129292 CTP + 0.000686609 Cu2+ + 0.0886878 L-Cysteine + 0.0253397 DATP + 0.0261638 DCTP + 0.0261638 DGTP + 0.0253397 DTTP + 0.000215957 Flavin adenine dinucleotide oxidized + 0.00650293 Fe2+ + 0.00756142 Fe3+ + 0.254849 L-Glutamine + 0.254849 L-Glutamate + 0.59329 Glycine + 0.208303 GTP + 47.0666 H2O + 0.0917461 L-Histidine + 0.281354 L-Isoleucine + 0.189029 Potassium + 0.436303 L-Leucine + 0.332324 L-Lysine + 0.148832 L-Methionine + 0.00840103 Magnesium + 0.000215957 5,10-Methylenetetrahydrofolate + 0.000669178 Mn2+ + 9.68419e-05 Menaquinol 8 + 0.00177318 Nicotinamide adenine dinucleotide + 0.000432883 Nicotinamide adenine dinucleotide phosphate + 0.179414 L-Phenylalanine + 0.214074 L-Proline + 0.000215957 Pyridoxal 5'-phosphate + 0.000215957 Riboflavin + 0.208977 L-Serine + 0.004201 Sulfate + 0.000215957 5,6,7,8-Tetrahydrofolate + 0.000215957 Thiamine diphosphate + 0.245675 L-Threonine + 0.0550478 L-Tryptophan + 0.133541 L-Tyrosine + 0.0968419 Undecaprenyl-diphospho-N-acetylmuramoyl-(N-acetylglucosamine)-L-ala-D-glu-meso-2,6-diaminopimeloyl-D-ala-D-ala + 0.139553 UTP + 0.409798 L-Valine + 0.000330231 Zinc => 52.2462 ADP + 52.2462 H+ + 52.242 Phosphate + 0.749462 Diphosphate